2582419.3 (emmamglass/ProbioticsAndWomensHealth): Carbon fixation in photosynthetic organisms
Organism: Dialister hominis
3 reactions and 7 genes.
The model file names no subsystems; reactions are grouped by the subsystem or pathway that their identifiers have in BiGG, VMH, KEGG or MetaCyc, so a group may be only a fragment of its pathway.
Gene identifiers with a prefix, such as dho:Dia5BBH33_08350, appear to be sequence matches in KEGG and can belong to other species.

- D-fructose-6-phosphate + Glyceraldehyde3-phosphate ⇌ D-Erythrose4-phosphate + D-Xylulose5-phosphate in the cytosol. Transketolase, Putative (EC 2.2.1.1), encoded by dho:Dia5BBH33_08350 or dho:Dia5BBH33_08360 or mhw:ACT01_12930 or dho:Dia5BBH33_17410.
- Glycerone-phosphate + D-Erythrose4-phosphate ⇌ Sedoheptulose 1,7-bisphosphate in the cytosol. Sedoheptulose 1,7-Bisphosphate D-Glyceraldehyde-3-Phosphate-Lyase (EC 4.1.2.-, 4.1.2.13), encoded by dho:Dia5BBH33_07570.
- H2O + CO2 + D-Ribulose 1,5-bisphosphate ⇌ 2 H+ + 2 3-Phosphoglycerate in the cytosol. 3-phospho-D-glycerate carboxy-lyase (dimerizing) (EC 4.1.1.39), encoded by plm:Plim_1373 or dho:Dia5BBH33_01050.